One subsystem of EMBL GEMs Sulfuritalea hydrogenivorans sk43H DSM 22779, a genome-scale metabolic model of Sulfuritalea hydrogenivorans sk43H DSM 22779: 16 reactions and 16 genes.
The model file names no subsystems; reactions are grouped by the subsystem or pathway that their identifiers have in BiGG, VMH, KEGG or MetaCyc, so a group may be only a fragment of its pathway.

reaction | equation | compartment | EC | gene rule | PMID
Adenosylhomocysteinase | S-Adenosyl-L-homocysteine + H2O ⇌ Adenosine + L-Homocysteine | cytosol | 3.3.1.1 | WP_041100746.1 | -
Cystathionine beta synthase | L-Homocysteine + L-Serine → L-Cystathionine + H2O | cytosol | 4.2.1.22 | WP_070099330.1 | -
Cystathionine b-lyase | L-Cystathionine + H2O → L-Homocysteine + Ammonium + Pyruvate | cytosol | 4.4.1.8 | WP_041098967.1 or WP_041101173.1 | -
Methionine synthase | 5-Methyltetrahydrofolate + L-Homocysteine → H+ + L-Methionine + 5,6,7,8-Tetrahydrofolate | cytosol | 2.1.1.13 | WP_041101157.1 | -
Methionine adenosyltransferase | ATP + H2O + L-Methionine → S-Adenosyl-L-methionine + Phosphate + Diphosphate | cytosol | 2.5.1.6 | WP_041096211.1 or WP_041096338.1 | -
Methionine g lyase | H2O + L-Methionine → 2-Oxobutanoate + Ammonium + Methanethiol | cytosol | 4.4.1.11 | WP_041098022.1 | -
Methionine oxidation (spontaneous) | Hydrogen peroxide + L-Methionine → H2O + L-Methionine Sulfoxide | cytosol | - | none (spontaneous) | -
L-methionine-S-oxide reductase | L-Methionine Sulfoxide + Reduced thioredoxin → H2O + L-Methionine + Oxidized thioredoxin | cytosol | 1.8.4.14 | WP_041100101.1 or (WP_041097988.1 and WP_041100101.1) or (WP_041100101.1 and WP_041100791.1) | -
Methionine oxidation 2 (spontaneous) | Hydrogen peroxide + L-Methionine → H2O + L-methionine-R-sulfoxide | cytosol | - | none (spontaneous) | -
L-methionine-R-sulfoxide reductase | L-methionine-R-sulfoxide + Reduced thioredoxin → H2O + L-Methionine + Oxidized thioredoxin | cytosol | 1.8.4.14 | WP_041100101.1 or WP_070099343.1 or (WP_041097988.1 and WP_070099343.1) or (WP_041100791.1 and WP_070099343.1) | -
METS | 5-Methyltetrahydrofolate + L-Homocysteine → L-Methionine + 5,6,7,8-Tetrahydrofolate | cytosol | 2.1.1.13 | WP_041101157.1 | -
Homoserine O trans acetylase | Acetyl-CoA + L-Homoserine ⇌ CoA + O Acetyl L homoserine | cytosol | 2.3.1.31 | WP_041100571.1 or (WP_041101079.1 and WP_041101080.1) | -
O acetylhomoserine  thiol  lyase | Hydrogen sulfide + O Acetyl L homoserine → Acetate + H+ + L-Homocysteine | cytosol | 2.5.1.49 | WP_041099653.1 or WP_041100571.1 | -
Homoserine O-succinyltransferase | L-Homoserine + Succinyl-CoA → CoA + O-Succinyl-L-homoserine | cytosol | 2.3.1.46 | - | -
O-succinylhomoserine lyase (L-cysteine) | L-Cysteine + O-Succinyl-L-homoserine → L-Cystathionine + H+ + Succinate | cytosol | 2.5.1.48 | WP_041100571.1 | -
O-succinylhomoserine lyase (H2S) | Hydrogen sulfide + O-Succinyl-L-homoserine → H+ + L-Homocysteine + Succinate | cytosol | 2.5.1.48 | WP_041100571.1 | -

Genes: WP_041100746.1, WP_041099653.1, WP_041100571.1, WP_041098967.1, WP_041101173.1, WP_070099330.1, WP_041101079.1, WP_041101080.1, WP_041096211.1, WP_041096338.1, WP_041098022.1, WP_041101157.1, WP_041100101.1, WP_041097988.1, WP_041100791.1, WP_070099343.1

Subsystem: Methionine Metabolism